# Polyamine metabolism > putrescine biosynthesis > cytosolic pathway

Organism: Lolium perenne
Source: MapMan bin assignment (PLAZA 5.0)

Polyamine metabolism > putrescine biosynthesis > cytosolic pathway > ornithine decarboxylase (6):
V3.Lp_chr1_0G19584, V3.Lp_chr1_0G19592, V3.Lp_chr5_0G16676, V3.Lp_chr5_0G17868, V3.Lp_chr5_0G17874, V3.Lp_chr5_0G17878

Identifier: 8.1.2
Parent bin: Polyamine metabolism > putrescine biosynthesis
Child terms with annotated genes: Polyamine metabolism > putrescine biosynthesis > cytosolic pathway > ornithine decarboxylase (6)
